Gluconeogenesis in Methanosarcina lacustris Z-7289

Class: Carbohydrate biosynthesis. Proteins placed by automatic annotation (unreviewed entries).

Member: pyruvate, water dikinase (EC 2.7.9.2). Genes: MSLAZ_1080 (A0A0E3S2I7)
  pyruvate + ATP + H2O = phosphoenolpyruvate + AMP + phosphate + 2 H(+) [RHEA:11364]
Member: triose-phosphate isomerase (EC 5.3.1.1). Genes: tpiA (MSLAZ_0036, A0A0E3S2M0)
  D-glyceraldehyde 3-phosphate = dihydroxyacetone phosphate [RHEA:18585]
